Tetrahydrofolate interconversion in Micromonospora echinospora

Class: One-carbon metabolism. Proteins placed by automatic annotation (unreviewed entries).

Member: glycine hydroxymethyltransferase (EC 2.1.2.1). Genes: glyA (GA0070618_3227, A0A1C4XNY6), glyA (GA0070618_5542, A0A1C4ZPH3)
  (6R)-5,10-methylene-5,6,7,8-tetrahydrofolate + glycine + H2O = (6S)-5,6,7,8-tetrahydrofolate + L-serine [RHEA:15481]
Member: methylenetetrahydrofolate reductase (NADH) (EC 1.5.1.54); methylenetetrahydrofolate reductase [NAD(P)H] (EC 1.5.1.20). Genes: GA0070618_3855 (A0A1C4YDE0)
  (6S)-5-methyl-5,6,7,8-tetrahydrofolate + NAD(+) = (6R)-5,10-methylene-5,6,7,8-tetrahydrofolate + NADH + H(+) [RHEA:19821]
Member: methenyltetrahydrofolate cyclohydrolase (EC 3.5.4.9); methylenetetrahydrofolate dehydrogenase (NADP(+)) (EC 1.5.1.5). Genes: folD (GA0070618_2012, A0A1C4WAG7), folD (GA0070618_2972, A0A1C4XDU2)
  (6R)-5,10-methenyltetrahydrofolate + H2O = (6R)-10-formyltetrahydrofolate + H(+) [RHEA:23700]
  (6R)-5,10-methylene-5,6,7,8-tetrahydrofolate + NADP(+) = (6R)-5,10-methenyltetrahydrofolate + NADPH [RHEA:22812]
Other members. Genes: GA0070618_5804 (A0A1C4ZUJ8)
